One subsystem of EMBL GEMs Paenibacillus stellifer DSM 14472, a genome-scale metabolic model of Paenibacillus stellifer DSM 14472: 10 reactions and 8 genes.
The model file names no subsystems; reactions are grouped by the subsystem or pathway that their identifiers have in BiGG, VMH, KEGG or MetaCyc, so a group may be only a fragment of its pathway.

- L-Alanine + H2O + NAD+ -> H+ + NADH + Ammonium + Pyruvate in the cytosol. L-alanine dehydrogenase (EC 1.4.1.1), encoded by WP_038693070.1 or WP_038694321.1.
- Acetyl-CoA + H2O + Pyruvate -> CoA + H+ + Citramalate in the cytosol. Citramalate synthase, encoded by WP_038695169.1.
- Citramalate <-> H2O + Citraconate in the cytosol. Citramalate dehydratase, no gene assigned.
- H2O + Citraconate <-> D-erythro-3-Methylmalate in the cytosol. 3-methylmalate hydratase (EC 4.2.1.35), no gene assigned.
- NAD+ + D-erythro-3-Methylmalate -> H+ + NADH + 2-methyl-3-oxosuccinate in the cytosol. 3-methylmalate dehydrogenase (EC 1.1.1), encoded by WP_038694431.1.
- H+ + 2-methyl-3-oxosuccinate -> 2-Oxobutanoate + CO2 in the cytosol. 2-methyl-3-oxosuccinate decarboxylation (EC 4.1.1.3), spontaneous (no gene).
- L-Aspartate 4-semialdehyde + H+ + NADPH + Putrescine -> H2O + NADP+ + Carboxyspermidine in the cytosol. Carboxyspermidine dehydrogenase (EC 1.5.1.43), encoded by WP_038695011.1.
- H+ + Carboxyspermidine -> CO2 + Spermidine in the cytosol. Carboxynorspermidine decarboxylase (EC 4.1.1.96), encoded by WP_038695012.1.
- Glyceraldehyde 3-phosphate + L-Glutamine + Alpha-D-Ribose 5-phosphate -> L-Glutamate + H+ + 3 H2O + Phosphate + Pyridoxal 5'-phosphate in the cytosol. Pyridoxal-5-phosphate synthase, no gene assigned.
- N2-Acetyl-L-ornithine + L-Glutamate <-> N-Acetyl-L-glutamate + Ornithine in the cytosol. Ornithine transacetylase (EC 2.3.1.35), encoded by WP_038695509.1 or WP_038699246.1.

Subsystem: Amino Acid Metabolism